diphthamide biosynthesis II (eukaryotes)

Organism: Zea mays Ms71
Source: MaizeGDB_E2P2_Ms71 E2P2 pathway table (computationally predicted pathway/genome database)

Identifier: PWY-7546
Pathway class: Diphthamide Biosynthesis
Evidence in the reference record: computational

Reactions in order:
1. S-adenosyl-L-methionine + an L-histidine-[translation elongation factor 2] => a 2-[(3S)-3-amino-3-carboxypropyl]-L-histidine-[translation elongation factor 2] + S-methyl-5'-thioadenosine + H+ (EC 2.5.1.108; RXN-11371)
   enzyme: 2-(3-amino-3-carboxypropyl)histidine synthase, encoded by Zm00035ab065260, Zm00035ab268970, Zm00035ab285260, Zm00035ab403640
2. 4 S-adenosyl-L-methionine + a 2-[(3S)-3-amino-3-carboxypropyl]-L-histidine-[translation elongation factor 2] => a diphthine methyl ester-[translation elongation factor 2] + 4 S-adenosyl-L-homocysteine + 3 H+ (EC 2.1.1.314; RXN-15775)
   enzyme: diphthine methyl ester synthase, encoded by Zm00035ab017770
3. a diphthine methyl ester-[translation elongation factor 2] + H2O => a diphthine-[translation elongation factor 2] + methanol + H+ (EC 3.1.1.97; RXN-15776)
   enzyme: methylated diphthine methylhydrolase, encoded by Zm00035ab443110
4. a diphthine-[translation elongation factor 2] + ammonium + ATP => H+ + a diphthamide-[translation elongation factor 2] + AMP + diphosphate (EC 6.3.1.14; DIPHTINE--AMMONIA-LIGASE-RXN)
   enzyme: diphthine--ammonia ligase, encoded by Zm00035ab268640

Genes (7): Zm00035ab065260, Zm00035ab268970, Zm00035ab285260, Zm00035ab403640, Zm00035ab017770, Zm00035ab443110, Zm00035ab268640
